Phosphatidylethanolamine biosynthesis in Motiliproteus coralliicola

Class: Phospholipid metabolism. Proteins placed by automatic annotation (unreviewed entries).

Sub-pathway: phosphatidylethanolamine from CDP-diacylglycerol
Step 2 of 2: phosphatidylserine decarboxylase (EC 4.1.1.65). Genes: psd (DV711_12220, A0A369WE84)
  a 1,2-diacyl-sn-glycero-3-phospho-L-serine + H(+) = a 1,2-diacyl-sn-glycero-3-phosphoethanolamine + CO2 [RHEA:20828]
